RNA processing > messenger ribonucleoparticle (mRNP) export > TREX/THO mRNP trafficking complex > helicase (UAP56)
Cardamine hirsuta, MapMan bin assignment (PLAZA 5.0)

Identifier: 16.10.1.3
Parent bin: RNA processing > messenger ribonucleoparticle (mRNP) export > TREX/THO mRNP trafficking complex

Genes assigned to this bin (2):
- CARHR288950
- CARHR202120
